Organism: Metamycoplasma auris 15026. Proteins placed by automatic annotation (unreviewed entries).

Member: acyl phosphate:glycerol-3-phosphate acyltransferase (EC 2.3.1.275). Genes: plsY (MAU_0710, N9TT84)
  an acyl phosphate + sn-glycerol 3-phosphate = a 1-acyl-sn-glycero-3-phosphate + phosphate [RHEA:34075]
Member: phosphate acyltransferase (EC 2.3.1.274). Genes: plsX (MAU_1010, N9TTB4)
  a fatty acyl-[ACP] + phosphate = an acyl phosphate + holo-[ACP] [RHEA:42292]

Pathway: phospholipid metabolism (lipid metabolism) in Metamycoplasma auris 15026.
